Organism: Neolewinella agarilytica. Proteins placed by automatic annotation (unreviewed entries).

Other members. Genes: SAMN05444359_11455 (A0A1H9I600)

Pathway: nitrate reduction (assimilation) (nitrogen metabolism) in Neolewinella agarilytica.
